A KEGG organism pathway
Organism: Metabacillus hrfriensis (Prokaryotes > Bacteria > Bacilli > Metabacillus)
The steps and any description are KEGG's general ones. This genome's genes are matched to them by orthology.
Only part of this genome's gene assignments is listed here.

[Reactions]
* myo-Inositol <=> 2,4,6/3,5-Pentahydroxycyclohexanone. myo-Inositol + NAD+ <=> 2,4,6/3,5-Pentahydroxycyclohexanone + NADH + H+ (R01183, EC 1.1.1.18). Catalysed by myo-inositol 2-dehydrogenase / D-chiro-inositol 1-dehydrogenase: QLQ22_07760.
* 2-Deoxy-5-keto-D-gluconic acid => 2-Deoxy-5-keto-D-gluconic acid 6-phosphate. 2-Deoxy-5-keto-D-gluconic acid + ATP <=> 2-Deoxy-5-keto-D-gluconic acid 6-phosphate + ADP (R05661, EC 2.7.1.92). Catalysed by 5-dehydro-2-deoxygluconokinase: iolC (QLQ22_05360).
* 3-Oxopropanoate => Acetyl-CoA. 3-Oxopropanoate + CoA + NAD+ <=> Acetyl-CoA + CO2 + NADH + H+ (R00705, EC 1.2.1.18, 1.2.1.27). Catalysed by malonate-semialdehyde dehydrogenase (acetylating) / methylmalonate-semialdehyde dehydrogenase: QLQ22_05365.
* 3-Oxopropanoate => Acetyl-CoA. 3-Oxopropanoate + CoA + NADP+ <=> Acetyl-CoA + CO2 + NADPH + H+ (R00706, EC 1.2.1.18). Catalysed by malonate-semialdehyde dehydrogenase (acetylating) / methylmalonate-semialdehyde dehydrogenase: QLQ22_05365.
* Glycerone phosphate => D-Glyceraldehyde 3-phosphate. D-Glyceraldehyde 3-phosphate <=> Glycerone phosphate (R01015, EC 5.3.1.1). Catalysed by triosephosphate isomerase (TIM): tpiA (QLQ22_22770).
* 1D-chiro-Inositol <=> 1-Keto-D-chiro-inositol. 1D-chiro-Inositol + NAD+ <=> 1-Keto-D-chiro-inositol + NADH + H+ (R09951, EC 1.1.1.369). Catalysed by myo-inositol 2-dehydrogenase / D-chiro-inositol 1-dehydrogenase: QLQ22_07760.

This pathway is Inositol phosphate metabolism - Metabacillus hrfriensis.
KEGG pathway mhrf00562
Class: Metabolism > Carbohydrate metabolism
